Carbohydrate-active enzymes of one genome, by CAZy family (locus or protein name [GenBank protein]).
Glycoside Hydrolases (GH) in 1 proteins

GH19 (1): BARRELROLL_30 (30) [AEO94172.1]

The entry described above is Mycobacterium phage BarrelRoll.